Base excision repair - Leptothermofonsia sichuanensis
KEGG pathway lsk03410
Organism: Leptothermofonsia sichuanensis (Prokaryotes > Bacteria > Cyanobacteriota > Leptothermofonsia)
Derived from the reference map by orthology, which does not show that the pathway is active here.
Class: Genetic Information Processing > Replication and repair

Base excision repair (BER) is the predominant DNA damage repair pathway for the processing of small base lesions, derived from oxidation and alkylation damages. BER is normally defined as DNA repair initiated by lesion-specific DNA glycosylases and completed by either of the two sub-pathways: short-patch BER where only one nucleotide is replaced and long-patch BER where 2-13 nucleotides are replaced. Each sub-pathway of BER relies on the formation of protein complexes that assemble at the site of the DNA lesion and facilitate repair in a coordinated fashion. This process of complex formation appears to provide an increase in specificity and efficiency to the BER pathway, thereby facilitating the maintenance of genome integrity by preventing the accumulation of highly toxic repair intermediates.

## Genes
- nth (J5X98_07425): endonuclease III [K10773; EC 3.2.2.-, 4.2.99.18]
- mutY (J5X98_20710): A/G-specific adenine glycosylase [K03575; EC 3.2.2.31]
- J5X98_06910: DNA-formamidopyrimidine glycosylase [K10563; EC 3.2.2.23, 4.2.99.18]
- J5X98_23700: DNA-3-methyladenine glycosylase 2 family protein [K01247; EC 3.2.2.21]
- J5X98_08750: uracil-DNA glycosylase [K21929; EC 3.2.2.27]
- xth (J5X98_08830): exodeoxyribonuclease III [K01142; EC 3.1.11.2]
- J5X98_05910: DHH family phosphoesterase [K07462; EC 3.1.-.-]
- recJ (J5X98_25210): single-stranded-DNA-specific exonuclease RecJ [K07462; EC 3.1.-.-]
- ligA (J5X98_23000): NAD-dependent DNA ligase LigA [K01972; EC 6.5.1.2]
